Serine biosynthesis in Thermosipho africanus TCF52B

Genome GCF_000021285.1 (Thermotogota); 2 of 4 orthologous groups present.

- SerA, Phosphoglycerate dehydrogenase (COG0111; EC 1.1.1.95): THA_RS01520 (WP_004103905.1, 319 aa), THA_RS01740 (WP_012579513.1, 303 aa)
  (2R)-3-phosphoglycerate + NAD(+) = 3-phosphooxypyruvate + NADH + H(+)
- GlyA, Glycine/serine hydroxymethyltransferase (COG0112; EC 2.1.2.1): THA_RS05320 (WP_012579961.1, 424 aa)
  (6R)-5,10-methylene-5,6,7,8-tetrahydrofolate + glycine + H2O = (6S)-5,6,7,8-tetrahydrofolate + L-serine
Not found in this genome: SerC (COG1932), SerB (COG0560)
